Organism: Phyllostachys edulis
Source: MapMan bin assignment (PLAZA 5.0)

Genes assigned to this bin (3):
- PH02Gene23976
- PH02Gene07955
- PH02Gene34708

MapMan bin: Cell wall organisation > hemicellulose > xyloglucan > modification and degradation > xyloglucan O-acetyltransferase (AXY4)
Identifier: 21.2.1.2.2
Parent bin: Cell wall organisation > hemicellulose > xyloglucan > modification and degradation
